Organism: Colletotrichum spinosum. Proteins placed by automatic annotation (unreviewed entries).

Member: molybdopterin synthase (EC 2.8.1.12). Genes: cnxH (C8035_v005832, A0A4V3HT74)
  2 [molybdopterin-synthase sulfur-carrier protein]-C-terminal-Gly-aminoethanethioate + cyclic pyranopterin phosphate + H2O = molybdopterin + 2 [molybdopterin-synthase sulfur-carrier protein]-C-terminal Gly-Gly + 2 H(+) [RHEA:26333]
Member: molybdopterin molybdotransferase (EC 2.10.1.1); molybdopterin adenylyltransferase (EC 2.7.7.75). Genes: GPHN (C8035_v006940, A0A4V3HT97)
  adenylyl-molybdopterin + molybdate = Mo-molybdopterin + AMP + H(+) [RHEA:35047]
  molybdopterin + ATP + H(+) = adenylyl-molybdopterin + diphosphate [RHEA:31331]
Member: molybdopterin-synthase adenylyltransferase (EC 2.7.7.80); molybdopterin synthase sulfurtransferase (EC 2.8.1.11). Genes: UBA4 (C8035_v005607, A0A4R8PUQ3)
  [molybdopterin-synthase sulfur-carrier protein]-C-terminal Gly-Gly + ATP + H(+) = [molybdopterin-synthase sulfur-carrier protein]-C-terminal Gly-Gly-AMP + diphosphate [RHEA:43616]
  [molybdopterin-synthase sulfur-carrier protein]-C-terminal Gly-Gly-AMP + S-sulfanyl-L-cysteinyl-[cysteine desulfurase] + AH2 = [molybdopterin-synthase sulfur-carrier protein]-C-terminal-Gly-aminoethanethioate + L-cysteinyl-[cysteine desulfurase] + A + AMP + 2 H(+) [RHEA:48612]
Member: GTP 3',8-cyclase (EC 4.1.99.22). Genes: Mocs1 (C8035_v008957, A0A4R8QGX1)
  GTP + AH2 + S-adenosyl-L-methionine = (8S)-3',8-cyclo-7,8-dihydroguanosine 5'-triphosphate + 5'-deoxyadenosine + L-methionine + A + H(+) [RHEA:49576]
Other members. Genes: cnxG (C8035_v000411, A0A4V3HQ54)

Pathway: molybdopterin biosynthesis (cofactor biosynthesis) in Colletotrichum spinosum.
